Organism: Linum usitatissimum
Source: FlaxCyc enzyme list, placed on PMN pathways by enzyme name (computationally predicted pathway/genome database)

Reaction steps:
1. gibberellin A12 + 2-oxoglutarate + dioxygen => gibberellin A14 + succinate + CO2 (EC 1.14.11)
   no enzyme is linked to this step in the database
2. gibberellin A14 + dioxygen + 2-oxoglutarate => gibberellin A37 + CO2 + succinate (EC 1.14.11)
   enzyme: (gibberellin-14), 2-oxoglutarate:oxygen oxidoreductase, encoded by LUS10004245.G
3. gibberellin A15 (open lactone form) + 2-oxoglutarate + dioxygen => gibberellin A37 + succinate + CO2 (EC 1.14.11)
   no enzyme is linked to this step in the database
4. gibberellin A37 + 2-oxoglutarate + dioxygen => gibberellin A36 + succinate + CO2 + H2O (EC 1.14.11)
   no enzyme is linked to this step in the database
   follows step 2
5. gibberellin A36 + dioxygen + 2-oxoglutarate + NADP+ => gibberellin A4 + succinate + 2 CO2 + NADPH (EC 1.14.11)
   enzyme: (gibberellin-36), 2-oxoglutarate:oxygen oxidoreductase, encoded by LUS10004245.G

Genes (1): LUS10004245.G

Pathway name: gibberellin biosynthesis II (early C-3 hydroxylation)

Identifier: PWY-5036
Pathway class: Gibberellin biosynthesis
Linked pathways: gibberellin A15 (open lactone form) -> gibberellin biosynthesis I (non C-3, non C-13 hydroxylation); gibberellin A12 -> GA12 biosynthesis
Evidence in the reference record: experimental
References: PMID 2236013

Summary (from the reference record of this pathway):
General information: At the time of this review, 136 fully characterized gibberellins (starting with GA1 [PMID 5638147]) have been identified in more than a hundred vascular plant species, seven bacteria and seven fungi [PMID 11986764]. Of these gibberellins only a few have biological activity. Many of the GAs identified early in the history of the discovery of these hormones are the ones which possess the highest biological activity. These include GA1, GA3, GA4, GA5, GA6 and GA7. GA1 is the most active GA for stem elongation in Zea mays and Pisum sativum, while GA4 is the most active GA in Cucurbitaceae and in Arabidopsis thaliana. GA3 (gibberellic acid), on the other hand, has been identified in more than 40 plants and is the major GA in the fungus Gibberella fujikuroi. GA3 is used commercially to promote seed germination, stem elongation and fruit growth. In Lolium, GA5 and GA6 have been shown to enhance flowering, whilst GA1 and GA4 enhanced stem elongation [PMID 12475622]. Gibberellins are diterpenes which, in higher plants, are synthesized in the plastids from glyceraldehyde-3-phosphate and pyruvate via the isopentenyl diphosphate (IPP). They all have either 19 or 20 carbon units grouped into either four or five ring systems (see C20 skeleton and C19 skeleton, respectively). The fifth ring is a lactone ring. GAs containing a tetracyclic ent-gibberellane structure (C20 skeleton) are called C20-GAs, whereas GAs containing a pentacyclic 20-nor-ent-gibberellane structure (C19 skeleton) are called C19-GAs. C20-GAs do not usually have biological activity but can be metabolized to active C19-GAs (note that not all C19-GAs are bioactive). Gibberellins are believed to be synthesized in young tissues of the shoot and also the developing seed. It is uncertain whether young root tissues also produce gibberellins. There is also some evidence that leaves may be the source of some biosynthesis. Active gibberellins show many physiological effects, each depending on the type of gibberellin present as well as the species of plant. Some of the physiological processes stimulated by gibberellins are: i) stimulation of stem elongation by stimulating cell division and elongation, ii) stimulation of bolting/flowering in response to long days, iii) interruption of seed dormancy in plants requiring stratification or light to induce germination, iv) stimulation of enzyme production (α-amylases) in germinating cereal grains for mobilization of seed reserves, v) induction of maleness in dioecious flowers (sex expression), vi) parthenocarpic (seedless) fruit development, and vii) delay of senescence in leaves and citrus fruits. Certain commercial chemicals which are used to stunt growth do so in part because they block the synthesis of gibberellins. Some of these chemicals are phosphon D, amo-1618, cycocel, ancymidol and paclobutrazol (more inhibitors of GA biosynthesis can be found in ). During active growth, the plant will maintain gibberellin homeostasis by metabolizing most gibberellins by rapid hydroxylation to inactive conjugates. Active gibberellin A3 is degraded much slower which helps to explain the symptoms observed in the disease bakanae caused by the rice pathogen Gibberella fujikuroi. This pathogen produces large amounts of GA3 which it secretes. Inactive conjugates might be stored or translocated via the phloem and xylem before their release (activation) at the proper time and in the proper tissue. This pathway: GA12, the first true gibberellin is synthesized in plastids (see GA12 biosynthesis). It is then further oxidized in the cytosol to a wide range of gibberellins. Depending on the sequence of hydroxylation at the 3β- and 13-positions, parallel pathways branch from GA12 to the C19-GAs, the number and prevalence of these branch pathways varying from species to species. The presence of the early C3-hydroxylation branch pathway, a pathway originating from GA12 and leading to the hydroxylated C19 GA4 via formation of GA14 has been demonstrated in particular in the developing seedlings and endosperm of the pumpkin Cucurbita maxima [PMID 6126862, 9286114]. It was also shown that GA15 could be the subject of C3-hydroxylation, thereby linking the C-3 hydroxylation pathway to the gibberellin biosynthesis I (non C-3, non C-13 hydroxylation). Enzymes: The reactions of this pathway are catalyzed by 2-oxoglutarate-dependent dioxygenases. The first enzyme, gibberellin 3β-hydroxylase catalyzes the hydroxylation of the C-3 carbon of GA12 or GA15. These enzymes generally have broad spectrum of substrates and do not therefore specifically catalyze the early C-3 hydroxylation but also the 3β-hydroxylation reactions of late C-3 hydroxylation pathways. (Note: one pumpkin enzyme encoded by G-9087, however, was shown to specifically catalyze the late C-3 hydroxylation of GA9 to GA4). Gibberellin 20-oxidase, catalyzes the removal of C-20, thereby forming the C19-skeleton in GA4. This enzyme performs the sequential oxidation of C-20 to the alcohol and aldehyde, followed by the removal of the C atom through formation of the 4, 10-lactone ring. The alcohol intermediates (GA15 and GA37) must be in their open lactone form (free alcohol) to be catalyzed by the enzyme. Those gibberellins are however extracted from plants in their closed δ-lactone form (gibberellin A15 (closed lactone form) and gibberellin A37 (closed lactone form)) which is no longer oxidized by GA20-oxidases. Although it is not certain whether this form occurs naturally in planta or is an artifact of the extraction procedure, it is interesting to note that spinach cell-free extracts contain an enzyme able to catalyze the conversion of the δ-lactone form to some free alcohol forms.
